# Predicted complex ARHGEF4-ASB14-PARS2
Organism: Homo sapiens
Complex Portal accession: CPX-12380

Components:
ASB14 (Ankyrin repeat and SOCS box protein 14, UniProt A6NK59)
PARS2 (Probable proline--tRNA ligase, mitochondrial, UniProt Q7L3T8)
ARHGEF4 (Rho guanine nucleotide exchange factor 4, UniProt Q9NR80)

hu.MAP: huMAP3_10803.1
Evidence: machine learning method evidence used in automatic assertion (ECO:0008004)